Lipoic acid metabolism - Cereibacter azotoformans
KEGG pathway cazt00785
Organism: Cereibacter azotoformans (Prokaryotes > Bacteria > Alphaproteobacteria > Cereibacter)
Derived from the reference map by orthology, which does not show that the pathway is active here.
Class: Metabolism > Metabolism of cofactors and vitamins

[Pyruvate oxidation, pyruvate => acetyl-CoA (module M00307, complete in this genome)]
1. Pyruvate + Thiamin diphosphate => 2-(alpha-Hydroxyethyl)thiamine diphosphate. Pyruvate + Thiamin diphosphate <=> 2-(alpha-Hydroxyethyl)thiamine diphosphate + CO2 (R00014, EC 1.2.4.1). Catalysed by pyruvate dehydrogenase E1 component subunit alpha: pdhA (LV780_05110); pyruvate dehydrogenase E1 component subunit beta: LV780_05105.
2. 2-(alpha-Hydroxyethyl)thiamine diphosphate + Enzyme N6-(lipoyl)lysine <=> [Dihydrolipoyllysine-residue acetyltransferase] S-acetyldihydrolipoyllysine + Thiamin diphosphate (R03270, EC 1.2.4.1). Catalysed by pyruvate dehydrogenase E1 component subunit alpha: pdhA; pyruvate dehydrogenase E1 component subunit beta: LV780_05105.
3. [Dihydrolipoyllysine-residue acetyltransferase] S-acetyldihydrolipoyllysine => Acetyl-CoA + Enzyme N6-(dihydrolipoyl)lysine. Acetyl-CoA + Enzyme N6-(dihydrolipoyl)lysine <=> CoA + [Dihydrolipoyllysine-residue acetyltransferase] S-acetyldihydrolipoyllysine (R02569, EC 2.3.1.12). Catalysed by pyruvate dehydrogenase E2 component (dihydrolipoyllysine-residue acetyltransferase): LV780_05100.
* Alternative to steps 1-3: Pyruvate => Acetyl-CoA. Pyruvate + CoA + NAD+ <=> Acetyl-CoA + CO2 + NADH + H+ (R00209, EC 1.2.1.104). Catalysed by pyruvate dehydrogenase E1 component subunit alpha: pdhA; pyruvate dehydrogenase E1 component subunit beta: LV780_05105; dihydrolipoyl dehydrogenase: lpdA (LV780_00375), lpdA (LV780_08110); pyruvate dehydrogenase E2 component (dihydrolipoyllysine-residue acetyltransferase): LV780_05100.
4. Enzyme N6-(dihydrolipoyl)lysine <=> Enzyme N6-(lipoyl)lysine. Enzyme N6-(dihydrolipoyl)lysine + NAD+ <=> Enzyme N6-(lipoyl)lysine + NADH + H+ (R07618, EC 1.8.1.4). Catalysed by dihydrolipoyl dehydrogenase: lpdA.

[Lipoic acid biosynthesis, plants and bacteria, octanoyl-ACP => dihydrolipoyl-E2/H (module M00881, complete in this genome)]
1. Octanoyl-[acp] => [Lipoyl-carrier protein E2]-N6-octanoyl-L-lysine. Octanoyl-[acp] + Lipoyl-carrier protein E2 <=> [Lipoyl-carrier protein E2]-N6-octanoyl-L-lysine + Acyl-carrier protein (R12427, EC 2.3.1.181). Catalysed by lipoyl(octanoyl) transferase: lipB (LV780_03045).
2. [Lipoyl-carrier protein E2]-N6-octanoyl-L-lysine => Enzyme N6-(dihydrolipoyl)lysine. [Lipoyl-carrier protein E2]-N6-octanoyl-L-lysine + [Fe-S] cluster scaffold protein carrying a [4Fe-4S]2+ cluster + 2 S-Adenosyl-L-methionine + 2 Reduced [2Fe-2S] ferredoxin + 8 H+ <=> Enzyme N6-(dihydrolipoyl)lysine + [Fe-S] cluster scaffold protein + 2 Hydrogen sulfide + 4 Fe2+ + 2 L-Methionine + 2 5'-Deoxyadenosine + 2 Oxidized [2Fe-2S] ferredoxin (R12423, EC 2.8.1.8). Catalysed by lipoyl synthase: lipA (LV780_04550).
3. From the substrate of step 1: Octanoyl-[acp] => [Glycine cleavage system H]-N6-octanoyl-L-lysine. Octanoyl-[acp] + Glycine cleavage system H <=> [Glycine cleavage system H]-N6-octanoyl-L-lysine + Acyl-carrier protein (R12428, EC 2.3.1.181). Catalysed by lipoyl(octanoyl) transferase: lipB.
4. [Glycine cleavage system H]-N6-octanoyl-L-lysine => Dihydrolipoylprotein. [Glycine cleavage system H]-N6-octanoyl-L-lysine + [Fe-S] cluster scaffold protein carrying a [4Fe-4S]2+ cluster + 2 S-Adenosyl-L-methionine + 2 Reduced [2Fe-2S] ferredoxin + 8 H+ <=> Dihydrolipoylprotein + [Fe-S] cluster scaffold protein + 2 Hydrogen sulfide + 4 Fe2+ + 2 L-Methionine + 2 5'-Deoxyadenosine + 2 Oxidized [2Fe-2S] ferredoxin (R12424, EC 2.8.1.8). Catalysed by lipoyl synthase: lipA.

[Glycine cleavage system (module M00621, complete in this genome)]
1. Glycine + Lipoylprotein <=> [Protein]-S8-aminomethyldihydrolipoyllysine + CO2 (R03425, EC 1.4.4.2). Catalysed by glycine cleavage system P protein (glycine dehydrogenase): gcvP (LV780_10405).
2. [Protein]-S8-aminomethyldihydrolipoyllysine + Tetrahydrofolate <=> Dihydrolipoylprotein + 5,10-Methylenetetrahydrofolate + Ammonia (R04125, EC 2.1.2.10). Catalysed by glycine cleavage system T protein (aminomethyltransferase): gcvT (LV780_10415).
3. Dihydrolipoylprotein <=> Lipoylprotein. Dihydrolipoylprotein + NAD+ <=> Lipoylprotein + NADH + H+ (R03815, EC 1.8.1.4). Catalysed by dihydrolipoyl dehydrogenase: lpdA.
4. From the substrate of step 2: Glycine + Tetrahydrofolate => Ammonia + 5,10-Methylenetetrahydrofolate. Glycine + Tetrahydrofolate + NAD+ <=> 5,10-Methylenetetrahydrofolate + Ammonia + CO2 + NADH + H+ (R01221, EC 1.4.1.27). Catalysed by glycine cleavage system P protein (glycine dehydrogenase): gcvP; dihydrolipoyl dehydrogenase: lpdA; glycine cleavage system T protein (aminomethyltransferase): gcvT; glycine cleavage system H protein: gcvH (LV780_10410).

[Further reactions]
* 2-Oxoglutarate + Thiamin diphosphate => 3-Carboxy-1-hydroxypropyl-ThPP. 2-Oxoglutarate + Thiamin diphosphate <=> 3-Carboxy-1-hydroxypropyl-ThPP + CO2 (R00621, EC 1.2.4.2). Catalysed by 2-oxoglutarate dehydrogenase E1 component: LV780_00390.
* 3-Carboxy-1-hydroxypropyl-ThPP + Enzyme N6-(lipoyl)lysine <=> [Dihydrolipoyllysine-residue succinyltransferase] S-succinyldihydrolipoyllysine + Thiamin diphosphate (R03316, EC 1.2.4.2). Catalysed by 2-oxoglutarate dehydrogenase E1 component: LV780_00390.
* Links Thiamin diphosphate + 3-Methyl-2-oxobutanoic acid and 2-Methyl-1-hydroxypropyl-ThPP. 3-Methyl-2-oxobutanoic acid + Thiamin diphosphate <=> 2-Methyl-1-hydroxypropyl-ThPP + CO2 (R07599, EC 1.2.4.4). Catalysed by 2-oxoisovalerate dehydrogenase E1 component: LV780_14405.
* Links 2-Methyl-1-hydroxypropyl-ThPP + Enzyme N6-(lipoyl)lysine and Thiamin diphosphate + [Dihydrolipoyllysine-residue (2-methylpropanoyl)transferase] S-(2-methylpropanoyl)dihydrolipoyllysine. 2-Methyl-1-hydroxypropyl-ThPP + Enzyme N6-(lipoyl)lysine <=> [Dihydrolipoyllysine-residue (2-methylpropanoyl)transferase] S-(2-methylpropanoyl)dihydrolipoyllysine + Thiamin diphosphate (R07600, EC 1.2.4.4). Catalysed by 2-oxoisovalerate dehydrogenase E1 component: LV780_14405.
* Links Thiamin diphosphate + 4-Methyl-2-oxopentanoate and 3-Methyl-1-hydroxybutyl-ThPP. 4-Methyl-2-oxopentanoate + Thiamin diphosphate <=> 3-Methyl-1-hydroxybutyl-ThPP + CO2 (R07601, EC 1.2.4.4). Catalysed by 2-oxoisovalerate dehydrogenase E1 component: LV780_14405.
* Links 3-Methyl-1-hydroxybutyl-ThPP + Enzyme N6-(lipoyl)lysine and Thiamin diphosphate + [Dihydrolipoyllysine-residue (2-methylpropanoyl)transferase] S-(3-methylbutanoyl)dihydrolipoyllysine. 3-Methyl-1-hydroxybutyl-ThPP + Enzyme N6-(lipoyl)lysine <=> [Dihydrolipoyllysine-residue (2-methylpropanoyl)transferase] S-(3-methylbutanoyl)dihydrolipoyllysine + Thiamin diphosphate (R07602, EC 1.2.4.4). Catalysed by 2-oxoisovalerate dehydrogenase E1 component: LV780_14405.
* Links Thiamin diphosphate + (S)-3-Methyl-2-oxopentanoic acid and 2-Methyl-1-hydroxybutyl-ThPP. (S)-3-Methyl-2-oxopentanoic acid + Thiamin diphosphate <=> 2-Methyl-1-hydroxybutyl-ThPP + CO2 (R07603, EC 1.2.4.4). Catalysed by 2-oxoisovalerate dehydrogenase E1 component: LV780_14405.
* Links 2-Methyl-1-hydroxybutyl-ThPP + Enzyme N6-(lipoyl)lysine and Thiamin diphosphate + [Dihydrolipoyllysine-residue (2-methylpropanoyl)transferase] S-(2-methylbutanoyl)dihydrolipoyllysine. 2-Methyl-1-hydroxybutyl-ThPP + Enzyme N6-(lipoyl)lysine <=> [Dihydrolipoyllysine-residue (2-methylpropanoyl)transferase] S-(2-methylbutanoyl)dihydrolipoyllysine + Thiamin diphosphate (R07604, EC 1.2.4.4). Catalysed by 2-oxoisovalerate dehydrogenase E1 component: LV780_14405.
* [Dihydrolipoyllysine-residue succinyltransferase] S-glutaryldihydrolipoyllysine => Enzyme N6-(dihydrolipoyl)lysine + Glutaryl-CoA. Glutaryl-CoA + Enzyme N6-(dihydrolipoyl)lysine <=> CoA + [Dihydrolipoyllysine-residue succinyltransferase] S-glutaryldihydrolipoyllysine (R02571, EC 2.3.1.61). Catalysed by 2-oxoglutarate dehydrogenase E2 component (dihydrolipoamide succinyltransferase): odhB (LV780_00385).
* [Dihydrolipoyllysine-residue succinyltransferase] S-succinyldihydrolipoyllysine => Succinyl-CoA + Enzyme N6-(dihydrolipoyl)lysine. Succinyl-CoA + Enzyme N6-(dihydrolipoyl)lysine <=> CoA + [Dihydrolipoyllysine-residue succinyltransferase] S-succinyldihydrolipoyllysine (R02570, EC 2.3.1.61). Catalysed by 2-oxoglutarate dehydrogenase E2 component (dihydrolipoamide succinyltransferase): odhB.

[Modules complete in this genome]
* Glycine cleavage system (M00621)
* Pyruvate oxidation, pyruvate => acetyl-CoA (M00307)
* Lipoic acid biosynthesis, plants and bacteria, octanoyl-ACP => dihydrolipoyl-E2/H (M00881)
